One subsystem of EMBL GEMs Zobellia galactanivorans DsiJT, a genome-scale metabolic model of Zobellia galactanivorans DsiJT: 98 reactions and 90 genes.
The model file names no subsystems; reactions are grouped by the subsystem or pathway that their identifiers have in BiGG, VMH, KEGG or MetaCyc, so a group may be only a fragment of its pathway.

- H+ + NADH + 2-Dehydro-D-gluconate → D-Gluconate + NAD+ in the cytosol. 2-dehydro-D-gluconate reductase (NADH), encoded by WP_013995492.1.
- 5-Dehydro-D-gluconate + H+ + NADPH ⇌ D-Gluconate + NADP+ in the cytosol. 5-dehydro-D-gluconate reductase (EC 1.1.1.69), encoded by WP_013995136.1.
- ATP + D-Gluconate → 6-Phospho-D-gluconate + ADP + H+ in the cytosol. Gluconokinase (EC 2.7.1.12), encoded by WP_013996079.1.
- H+ + NADPH + 2-Dehydro-D-gluconate → D-Gluconate + NADP+ in the cytosol. 2-dehydro-D-gluconate reductase (NADPH) (EC 1.1.1.215), encoded by WP_013995492.1.
- H2O + 2-Hydroxyhepta-2-4-dienedioate → 2,4-Dihydroxyhept-2-enedioate in the cytosol. 2hh24dd hydratase, encoded by WP_013992566.1.
- 2,4-Dihydroxyhept-2-enedioate → Pyruvate + Succinic semialdehyde in the cytosol. 2,4-dihydroxyhept-2-ene-1,7-dioic acid aldolase (EC 4.1.2.52), no gene assigned.
- 2-Dehydro-3-deoxy-D-galactonate 6-phosphate ⇌ Glyceraldehyde 3-phosphate + Pyruvate in the cytosol. 2-dehydro-3-deoxy-6-phosphogalactonate aldolase (EC 4.1.2.55), no gene assigned.
- D-Tagatose 1,6-biphosphate ⇌ Dihydroxyacetone phosphate + Glyceraldehyde 3-phosphate in the cytosol. Tagatose-bisphosphate aldolase (EC 4.1.2.40), no gene assigned.
- Dihydroxyacetone phosphate + H2O → Dihydroxyacetone + Phosphate in the cytosol. Alkaline phosphatase (EC 3.1.3.2), encoded by WP_013995694.1.
- Glycerol 3-phosphate + NADP+ ⇌ Dihydroxyacetone phosphate + H+ + NADPH in the cytosol. Glycerol-3-phosphate dehydrogenase (NADP) (EC 1.1.1.94), encoded by WP_013992832.1.
- L-Rhamnulose 1-phosphate ⇌ Dihydroxyacetone phosphate + L-Lactaldehyde in the cytosol. Rhamnulose-1-phosphate aldolase (EC 4.1.2.19), no gene assigned.
- H2O + L-Lactaldehyde + NAD+ → 2 H+ + L-Lactate + NADH in the cytosol. Lactaldehyde dehydrogenase (EC 1.2.1.22), encoded by WP_013994103.1 or WP_013994488.1 or WP_013995803.1 or WP_013995981.1 or WP_013995996.1.
- D-Ribulose 5-phosphate ⇌ D-Arabinose 5-phosphate in the cytosol. Arabinose-5-phosphate isomerase (EC 5.3.1.13), encoded by WP_013994294.1.
- 1,4-alpha-D-glucan → Maltohexaose in the periplasm. Alpha-amylase (periplasm), encoded by WP_013991428.1.
- N-acetylmuramate 6-phosphate + H2O → N-Acetyl-D-glucosamine 6-phosphate + D-Lactate in the cytosol. N-acetylmuramate 6-phosphate hydrolase (EC 4.2.1.126), encoded by WP_013995052.1.
- N-Acetyl-D-glucosamine 6-phosphate + H2O → Acetate + D-Glucosamine 6-phosphate in the cytosol. N-acetylglucosamine-6-phosphate deacetylase (EC 3.5.1.25), encoded by WP_013994682.1.
- D-Glucosamine 6-phosphate + H2O → D-Fructose 6-phosphate + Ammonium in the cytosol. Glucosamine-6-phosphate deaminase (EC 3.5.99.6), encoded by WP_013995050.1.
- D-Fructose 6-phosphate + H2O → D-Fructose + Phosphate in the cytosol. D-fructose 6-phosphate phosphatase, encoded by WP_046287507.1.
- ATP + D-Fructose → ADP + D-Fructose 6-phosphate + H+ in the cytosol. Hexokinase (D-fructose:ATP) (EC 2.7.1.4), encoded by WP_013992856.1 or WP_013995587.1.
- D-Mannose 6-phosphate ⇌ D-Fructose 6-phosphate in the cytosol. Mannose-6-phosphate isomerase (EC 5.3.1.8), encoded by WP_013992011.1 or WP_013993344.1 or WP_046287483.1.
- D-Glucose ⇌ D-Fructose in the cytosol. Xylose isomerase (EC 5.3.1.5), encoded by WP_013991558.1.
- N-Acetyl-D-mannosamine 6-phosphate ⇌ N-Acetyl-D-glucosamine 6-phosphate in the cytosol. N-acetylmannosamine 6-phosphate epimerase (EC 5.1.3.9), no gene assigned.
- N-Acetylneuraminate → N-Acetyl-D-mannosamine + Pyruvate in the cytosol. N-Acetylneuraminate lyase (EC 4.1.3.3), encoded by WP_013992412.1 or WP_013992418.1.
- N-Acetyl-D-mannosamine + ATP → N-Acetyl-D-mannosamine 6-phosphate + ADP + H+ in the cytosol. N-acetyl-D-mannosamine kinase (EC 2.7.1.60), no gene assigned.
- Methanol + NAD+ ⇌ Formaldehyde + H+ + NADH in the cytosol. Alcohol dehydrogenase (methanol) (EC 1.1.1.244), encoded by WP_013991864.1 or WP_013992792.1.
- D-Glyceraldehyde + H+ + NADH ⇌ Glycerol + NAD+ in the cytosol. Alcohol dehydrogenase (glycerol) (EC 1.1.1.72), encoded by WP_013995996.1 or (WP_013991864.1 and WP_013995552.1).
- ATP + Glycerol → ADP + Glycerol 3-phosphate + H+ in the cytosol. Glycerol kinase (EC 2.7.1.30), encoded by WP_013992834.1.
- Glycerol 3-phosphate + H2O → Glycerol + Phosphate in the cytosol. Glycerol-3-phosphatase (EC 3.1.3.21), encoded by WP_046287507.1.
- NAD+ + Butanol ⇌ Butanal + H+ + NADH in the cytosol. Alcohol dehydrogenase (butanol) (EC 1.1.1, 1.1.1.-), encoded by WP_013991864.1.
- Butanal + H2O + NAD+ → Butyrate (n-C4:0) + 2 H+ + NADH in the cytosol. Aldehyde dehydrogenase (butanal, NAD), encoded by WP_013994488.1 or WP_013995803.1.
- Acetaldehyde + H2O + NAD+ → Acetate + 2 H+ + NADH in the cytosol. Aldehyde dehydrogenase (acetaldehyde, NAD) (EC 1.2.1.5), encoded by WP_013992845.1 or WP_013994103.1 or WP_013994488.1 or WP_013995335.1 or WP_013995803.1 or WP_013995887.1.
- Acetaldehyde + H2O + NADP+ → Acetate + 2 H+ + NADPH in the cytosol. Aldehyde dehydrogenase (acetaldehyde, NADP) (EC 1.2.1.5), encoded by WP_013994103.1.
- H2O + NADP+ + Propanal → 2 H+ + NADPH + Propionate (n-C3:0) in the cytosol. Aldehyde dehydrogenase (propanal, NADP), encoded by WP_013994103.1.
- ATP + CoA + Propionate (n-C3:0) → ADP + Phosphate + Propanoyl-CoA in the cytosol. Acetate-CoA ligase (ADP-forming) (EC 6.2.1.13), encoded by WP_013995044.1.
- 2-Oxobutanoate + CoA + Ferredoxin (oxidized form 4:2) ⇌ CO2 + H+ + Propanoyl-CoA + Ferredoxin (reduced form 4:2) in the cytosol. Pyruvate synthase, no gene assigned.
- 4-Methyl-2-oxopentanoate + CoA + Ferredoxin (oxidized form 4:2) ⇌ CO2 + H+ + Isovaleryl-CoA + Ferredoxin (reduced form 4:2) in the cytosol. 4-methyl-2-oxopentaoate dehydrogenase (ferredoxin), no gene assigned.
- (S)-3-Methyl-2-oxopentanoate + CoA + Ferredoxin (oxidized form 4:2) ⇌ CO2 + H+ + 2-Methylbutanoyl-CoA + Ferredoxin (reduced form 4:2) in the cytosol. 3-methyl-2-oxopentanoate dehydrogenase (ferredoxin), no gene assigned.
- Succinyl-CoA + 3-Methylbutanoic acid ⇌ Succinate + Isovaleryl-CoA in the cytosol. 3-oxoacid CoA-transferase (Succinyl-CoA: 3-methylbutanoate), no gene assigned.
- Allantoate + 2 H+ + 2 H2O → CO2 + 2 Ammonium + (-)-Ureidoglycolate in the cytosol. Allantoate amidohydrolase (EC 3.5.3.9), encoded by WP_013994174.1.
- D-Altronate → 2-Dehydro-3-deoxy-D-gluconate + H2O in the cytosol. Altronate hydrolase (EC 4.2.1.7), encoded by WP_013996003.1.
- 2-Dehydro-3-deoxy-D-gluconate + ATP → 2-Dehydro-3-deoxy-D-gluconate 6-phosphate + ADP + H+ in the cytosol. 2-dehydro-3-deoxygluconokinase (EC 2.7.1.45), encoded by WP_013993960.1.
- D Arabinose ⇌ D-Ribulose in the cytosol. L-fucose isomerase (EC 5.3.1.3), encoded by WP_046287892.1.
- L-Arabinose ⇌ L-Ribulose in the cytosol. L-arabinose isomerase (EC 5.3.1.4), encoded by WP_013993360.1.
- ATP + L-Ribulose → ADP + H+ + L-Ribulose 5-phosphate in the cytosol. L-ribulokinase (L-ribulose) (EC 2.7.1.16), encoded by WP_013993357.1.
- L-Ribulose 5-phosphate ⇌ D-Xylulose 5-phosphate in the cytosol. L-ribulose-phosphate 4-epimerase (EC 5.1.3.4), encoded by WP_013993358.1.
- H2O + Cyclic diguanosine monophosphate → H+ + 5-Phosphoguanylyl(3->5)guanosine in the cytosol. 3,5-cyclic-nucleotide phosphodiesterase, encoded by WP_013994171.1 or WP_013994916.1 or WP_013995172.1 or WP_046287412.1 or WP_046288092.1.
- Cytidine + H2O → Cytosine + D-Ribose in the cytosol. Cytidine hydrolase (EC 3.2.2.8), encoded by WP_013993126.1.
- ATP + D-Ribose → ADP + H+ + Alpha-D-Ribose 5-phosphate in the cytosol. Ribokinase (EC 2.7.1.15), no gene assigned.
- H2O + Alpha-D-Ribose 5-phosphate → Phosphate + D-Ribose in the cytosol. Ribose 5-phosphate phosphatase, encoded by WP_046287507.1.
- D-tartrate → H2O + Oxaloacetate in the cytosol. D(-)-tartrate dehydratase (EC 4.2.1.81), encoded by WP_013992012.1.
- Formyl-CoA + Oxalate ⇌ Formate + Oxalyl-CoA in the cytosol. Formyl-CoA Transferase (EC 2.8.3.16), encoded by WP_013992416.1.
- D-Galactarate → 5-Dehydro-4-deoxy-D-glucarate + H2O in the cytosol. Galactarate dehydratase (EC 4.2.1.42), encoded by WP_013996003.1.
- 5-Dehydro-4-deoxy-D-glucarate → 2-Hydroxy-3-oxopropanoate + Pyruvate in the cytosol. 5-dehydro-4-deoxyglucarate aldolase (EC 4.1.2.20), no gene assigned.
- Hydroxypyruvate ⇌ 2-Hydroxy-3-oxopropanoate in the cytosol. Hydroxypyruvate isomerase (EC 5.3.1.22), encoded by WP_046287422.1 or WP_046287869.1.
- D-Galactonate → 2-Dehydro-3-deoxy-D-galactonate + H2O in the cytosol. Galactonate dehydratase (EC 4.2.1.6), encoded by WP_013991972.1.
- 2-Dehydro-3-deoxy-D-galactonate + ATP → 2-Dehydro-3-deoxy-D-galactonate 6-phosphate + ADP + H+ in the cytosol. 2-dehydro-3-deoxygalactonokinase (EC 2.7.1.58), encoded by WP_013994487.1.
- H2O + Melibiose → D-Galactose + D-Glucose in the cytosol. A-galactosidase (melibiose) (EC 3.2.1.22), encoded by WP_013991900.1 or WP_013992424.1 or WP_013992989.1.
- ATP + D-Galactose ⇌ ADP + Alpha-D-Galactose 1-phosphate + H+ in the cytosol. Galactokinase (EC 2.7.1.6), encoded by WP_013991540.1.
- Galactitol 1-phosphate + NAD+ ⇌ H+ + NADH + D-Tagatose 6-phosphate in the cytosol. Galactitol-1-phosphate dehydrogenase (EC 1.1.1.251, 1.1.1.), encoded by WP_013995765.1.
- ATP + D-Tagatose 6-phosphate → ADP + H+ + D-Tagatose 1,6-biphosphate in the cytosol. Phosphofructokinase (EC 2.7.1.56), encoded by WP_013995063.1 or WP_013995194.1.
- D-Glucuronate ⇌ D-Fructuronate in the cytosol. Glucuronate isomerase (D-glucuronate) (EC 5.3.1.12), encoded by WP_013992941.1.
- D-Mannonate + NAD+ ⇌ D-Fructuronate + H+ + NADH in the cytosol. Mannonate oxidoreductase (EC 1.1.1.57), encoded by WP_013995586.1.
- D-Galacturonate ⇌ D-Tagaturonate in the cytosol. Glucuronate isomerase (D-galacturonate) (EC 5.3.1.12), encoded by WP_013992941.1.
- D-Altronate + NAD+ ⇌ H+ + NADH + D-Tagaturonate in the cytosol. Tagaturonate reductase (EC 1.1.1.58), encoded by WP_013996004.1.
- H+ + Hydroxypyruvate + NADH → (R)-Glycerate + NAD+ in the cytosol. Hydroxypyruvate reductase (NADH) (EC 1.1.1.81), encoded by WP_013995196.1 or WP_013995438.1 or WP_013995483.1 or WP_013995492.1.
- H+ + Hydroxypyruvate + NADPH → (R)-Glycerate + NADP+ in the cytosol. Hydroxypyruvate reductase (NADPH) (EC 1.1.1.81), encoded by WP_013995483.1 or WP_013995492.1.
- Myo-Inositol + NADP+ ⇌ H+ + NADPH + 2-Inosose in the cytosol. Ketoinositol reductase, encoded by WP_013992506.1 or WP_013993590.1.
- H2O + Lactose → D-Galactose + D-Glucose in the cytosol. B-galactosidase (EC 3.2.1.23), encoded by WP_013993281.1 or WP_013995146.1 or WP_013995977.1.
- H2O + Lactose → D-Galactose + D-Glucose in the periplasm. B-galactosidase (EC 3.2.1.23), encoded by WP_013995146.1.
- D-Malate + NAD+ → CO2 + NADH + Pyruvate in the cytosol. Malate decarboxylating oxidoreductase (decarboxylating) (EC 1.1.1.83), encoded by WP_013995126.1.
- H2O + Maltoheptaose → D-Glucose + Maltohexaose in the cytosol. Maltodextrin glucosidase (maltoheptaose) (EC 3.2.1.20), encoded by WP_013991900.1 or WP_013991913.1 or WP_013992989.1.
- H2O + Maltohexaose → D-Glucose + Maltopentaose in the cytosol. Maltodextrin glucosidase (maltohexaose) (EC 3.2.1.20), encoded by WP_013991900.1 or WP_013991913.1 or WP_013992989.1.
- H2O + Maltopentaose → D-Glucose + Maltotetraose in the cytosol. Maltodextrin glucosidase (maltopentaose) (EC 3.2.1.74), encoded by WP_013991900.1 or WP_013991913.1 or WP_013992989.1.
- H2O + Maltotetraose → D-Glucose + Maltotriose in the cytosol. Maltodextrin glucosidase (maltotetraose), encoded by WP_013991900.1 or WP_013991913.1 or WP_013992989.1.
- H2O + Maltotriose → D-Glucose + Maltose in the cytosol. Maltodextrin glucosidase (maltotriose) (EC 3.2.1.20), encoded by WP_013991900.1 or WP_013991913.1 or WP_013992989.1.
- Succinyl-CoA → (S)-Methylmalonyl-CoA in the cytosol. Methylmalonyl-CoA mutase, encoded by WP_013992493.1.
- (R)-Methylmalonyl-CoA ⇌ (S)-Methylmalonyl-CoA in the cytosol. Methylmalonyl-CoA epimerase (EC 5.1.99.1), encoded by WP_013993024.1.
- Succinyl-CoA → (R)-Methylmalonyl-CoA in the cytosol. Methylmalonyl-CoA mutase (EC 5.4.99.2), encoded by WP_013992493.1.
- D-Mannonate → 2-Dehydro-3-deoxy-D-gluconate + H2O in the cytosol. D-mannonate hydrolyase (EC 4.2.1.8), encoded by WP_013996023.1.
- ATP + CoA + Phenylacetic acid → AMP + Phenylacetyl-CoA + Diphosphate in the cytosol. Phenylacetate-CoA ligase (EC 6.2.1.30), encoded by WP_013992482.1.
- 2-Phosphoglycolate + H2O → Glycolate + Phosphate in the cytosol. Phosphoglycolate phosphatase (EC 3.1.3.18), encoded by WP_013995506.1.
- D-Glucose 1-phosphate ⇌ D-Glucose 6-phosphate in the cytosol. Phosphoglucomutase (EC 5.4.2.5), encoded by WP_013992116.1.
- D-Glucose 6-phosphate + UDPglucose → H+ + Alpha,alpha'-Trehalose 6-phosphate + UDP in the cytosol. Alpha,alpha-trehalose-phosphate synthase (UDP-forming) (EC 2.4.1.15), encoded by WP_013991487.1.
- H2O + Alpha,alpha'-Trehalose 6-phosphate → D-Glucose 6-phosphate + D-Glucose in the cytosol. Trehalose-6-phosphate hydrolase (EC 3.2.1.93), encoded by WP_013991913.1 or WP_013992613.1.
- D-Mannose 1-phosphate ⇌ D-Mannose 6-phosphate in the cytosol. Phosphomannomutase (EC 5.4.2.8), encoded by WP_013991471.1 or WP_013995735.1.
- H2O + D-Mannose 6-phosphate → D-Mannose + Phosphate in the cytosol. Mannose 6-phosphate phosphatase, encoded by WP_046287507.1.
- ATP + D-Mannose → ADP + H+ + D-Mannose 6-phosphate in the cytosol. Hexokinase (D-mannose:ATP) (EC 2.7.1.7), no gene assigned.
- L-Rhamnose ⇌ L-Rhamnulose in the cytosol. L-rhamnose isomerase (EC 5.3.1.14), encoded by WP_013991663.1.
- ATP + L-Rhamnulose → ADP + H+ + L-Rhamnulose 1-phosphate in the cytosol. Rhamnulokinase (EC 2.7.1.5), no gene assigned.
- H2O + Sucrose → D-Fructose + D-Glucose in the cytosol. Sucrose hydrolyzing enzyme (EC 3.2.1.48), encoded by WP_013991913.1.
- 2-Oxoglutarate + O2 + Taurine → Aminoacetaldehyde + CO2 + H+ + Sulfite + Succinate in the cytosol. Taurine dioxygenase (EC 1.14.11.17), no gene assigned.
- H2O + Trehalose → 2 D-Glucose in the periplasm. Alpha,alpha-trehalase (periplasm) (EC 3.2.1.28), encoded by WP_013991625.1.
- UDPglucose ⇌ UDPgalactose in the cytosol. UDPglucose 4-epimerase (EC 5.1.3.2), encoded by WP_013992669.1 or WP_013993383.1 or WP_013993678.1 or WP_013994349.1 or WP_013995111.1.
- H2O + Uridine → D-Ribose + Uracil in the cytosol. Uridine hydrolase (EC 3.2.2.3), encoded by WP_013993126.1.
- D-Xylose ⇌ D-Xylulose in the cytosol. Xylose isomerase (EC 5.3.1.5), encoded by WP_013991558.1.
- ATP + D-Xylulose → ADP + H+ + D-Xylulose 5-phosphate in the cytosol. Xylulokinase (EC 2.7.1.17), encoded by WP_013991559.1 or WP_013993357.1.
- ATP + L-Xylulose → ADP + H+ + L-Xylulose 5-phosphate in the cytosol. L-xylulokinase (EC 2.7.1.53), encoded by WP_013993357.1.
- L-Xylulose 5-phosphate → L-Ribulose 5-phosphate in the cytosol. L-xylulose 5-phosphate 3-epimerase (EC 5.1.3.22), encoded by WP_013993358.1.

Subsystem: Alternate Carbon Metabolism